MapMan bin: RNA processing > RNA surveillance > exosome complex > EXO9 core complex > component RRP4
Species: Capsicum annuum
Database: MapMan bin assignment (PLAZA 5.0)
Identifier: 16.4.1.1.7
Parent bin: RNA processing > RNA surveillance > exosome complex > EXO9 core complex

Genes assigned to this bin (1):
- CAN.G956.9
